Organism: Oryza sativa ssp. indica
Source: MapMan bin assignment (PLAZA 5.0)

Genes assigned to this bin (2):
- OsR498G0307136700.01
- OsR498G0409205200.01

MapMan bin: Coenzyme metabolism > iron-sulfur cluster assembly machinery > cytosolic CIA system > transfer phase > carrier protein (CIA2/AE7)
Identifier: 7.11.3.2.2
Parent bin: Coenzyme metabolism > iron-sulfur cluster assembly machinery > cytosolic CIA system > transfer phase
